Phosphatidylglycerol biosynthesis in Mesorhizobium prunaredense

Class: Phospholipid metabolism. Proteins placed by automatic annotation (unreviewed entries).

Sub-pathway: phosphatidylglycerol from CDP-diacylglycerol
Step 2 of 2: phosphatidylglycerophosphatase (EC 3.1.3.27). Genes: BQ8794_230103 (A0A1R3V7E5)
  a 1,2-diacyl-sn-glycero-3-phospho-(1'-sn-glycero-3'-phosphate) + H2O = a 1,2-diacyl-sn-glycero-3-phospho-(1'-sn-glycerol) + phosphate [RHEA:33751]
